One subsystem of Chlorella Ohadii GEM (fayazsoleymani/c_ohadii_GEM), a genome-scale metabolic model of Chlorella ohadii: 3 reactions and 3 genes.
The model file names no subsystems; reactions are grouped by the subsystem or pathway that their identifiers have in BiGG, VMH, KEGG or MetaCyc, so a group may be only a fragment of its pathway.

1. 5-deoxyleucopelargonidin:NADP+ 4-oxidoreductase
   Garbanzol + H+ + NADPH → 5-Deoxyleucopelargonidin + NADP+  (endoplasmicReticulum)
   Genes: KAI7843560.1

2. 5-deoxyleucocyanidin:NADP+ 4-oxidoreductase
   Fustin + H+ + NADPH → Fisetinidol-4beta-ol + NADP+  (endoplasmicReticulum)
   Genes: KAI7843560.1

3. palmitoyl-CoA,ferrocytochrome-b5:oxygen oxidoreductase (9,10-dehydrogenating)
   2 H+ + oxygen + 2 Ferrocytochrome b5 + palmitoyl-CoA → Palmitoleoyl-CoA + 2 H2O + 2 Ferricytochrome b5  (thylakoidPlastid)
   Genes: KAI7845853.1 or KAI7836294.1

Subsystem: Flavonoid biosynthesis